One subsystem of 2795027.4 (emmamglass/ProbioticsAndWomensHealth), a genome-scale metabolic model of Capnocytophaga periodontitidis: 21 reactions and 22 genes.
The model file names no subsystems; reactions are grouped by the subsystem or pathway that their identifiers have in BiGG, VMH, KEGG or MetaCyc, so a group may be only a fragment of its pathway.
The model names genes by KEGG entries, such as capn:CBG49_12350. These are probably homologs, not this organism's own genes.

reaction | equation | compartment | EC | gene rule | PMID
D-Glycerate Dehydrogenase | Glycerate + NAD ⇌ Hydroxypyruvate + NADH + H+ | cytosol | 1.1.1.26, 1.1.1.29, 1.1.1.81 | capn:CBG49_12350 | -
L-Serine Hydro-Lyase (Adding Hydrogen Sulfide, L-Cysteine-Forming) | H2S + L-Serine + H+ ⇌ L-Cysteine + H2O | cytosol | 4.2.1.22 | col:AM608_01635 | -
CYSTATHIONINE-BETA-SYNTHASE-RXN | L-Serine + Homocysteine ⇌ (2R)-2-azaniumyl-4-{[(2R)-2-azaniumyl-2-carboxylatoethyl]sulfanyl}butanoate + H2O | cytosol | 4.2.1.22 | col:AM608_01635 | -
Phosphoglycerate Dehydrogenase | 3-Phosphoglycerate + NAD ⇌ 3-Phosphonooxypyruvate + NADH + H+ | cytosol | 1.1.1.95 | capn:CBG49_08050 or capn:CBG49_08930 | -
3Php Transaminase | phosphoserine + 2-Oxoglutarate ⇌ L-Glutamate + 3-Phosphonooxypyruvate | cytosol | 2.6.1.52 | cspu:CGC55_04410 | -
dihydrolipoylprotein:NAD+ oxidoreductase | Dihydrolipolprotein + NAD ⇌ Lipoylprotein + NADH + H+ | cytosol | 1.8.1.4 | capn:CBG49_10145 or capn:CBG49_07080 | -
ATP:L-homoserine O-phosphotransferase | L-Homoserine + ATP → O-Phospho-L-homoserine + ADP + H+ | cytosol | 2.7.1.39 | hsw:Hsw_PA0101 | -
Tryptophan Synthase | L-Serine + Indoleglycerol phosphate ⇌ H2O + L-Tryptophan + Glyceraldehyde3-phosphate | cytosol | 4.2.1.20 | capn:CBG49_06280 or capn:CBG49_06275 | -
L-Serine Ammonia-Lyase | L-Serine → NH3 + Pyruvate | cytosol | 4.2.1.13, 4.3.1.17, 4.3.1.19 | capn:CBG49_13060 or capn:CBG49_01270 | -
Cystathionine gamma-lyase | Cystathionine + H2O → NH3 + L-Cysteine + 2-Oxobutyrate | cytosol | 4.4.1.1 | capn:CBG49_00030 | -
L-serine dehydratase | L-Threonine → NH3 + 2-Oxobutyrate | cytosol | 4.3.1.19 | capn:CBG49_01270 | -
Cdp-Diacylglycerol:L-Serine 3-Phosphatidyltransferase | L-Serine + CDP-diacylglycerol ⇌ CMP + H+ + ps_BS | cytosol | 2.7.8.8 | capn:CBG49_08735 | -
5,10-Methylenetetrahydrofolate:glycine hydroxymethyltransferase | L-Serine + Tetrahydrofolate ⇌ H2O + Glycine + 5-10-Methylenetetrahydrofolate | cytosol | 2.1.2.1 | capn:CBG49_11925 | -
Acetyl-Coa:Glycine C-Acetyltransferase | Acetyl-CoA + Glycine ⇌ L-2-Amino-acetoacetate + CoA | cytosol | 2.3.1.29 | col:AM608_01640 | -
Rxn0-5234.M.Chlamyexp.L-Allo-Threonine | L-Allothreonine ⇌ Glycine + Acetaldehyde | cytosol | 4.1.2.48, 4.1.2.49, 4.1.2.5 | capn:CBG49_04020 | -
Threonine Aldolase | L-Threonine ⇌ Glycine + Acetaldehyde | cytosol | 4.1.2.5 | capn:CBG49_04020 | -
Aspartate Kinase | ATP + L-Aspartate ⇌ ADP + 4-Phospho-L-aspartate | cytosol | 2.7.2.4 | capn:CBG49_13240 or coc:Coch_0411 | -
Aspartate-Semialdehyde Dehydrogenase | 4-Phospho-L-aspartate + NADPH + H+ ⇌ L-Aspartate4-semialdehyde + NADP + Phosphate | cytosol | 1.2.1.11 | capn:CBG49_00020 or kci:CKCE_0405 | -
Homoserine Dehydrogenase | NAD + L-Homoserine ⇌ NADH + H+ + L-Aspartate4-semialdehyde | cytosol | 1.1.1.3 | coc:Coch_0411 | -
Homoserine Dehydrogenase | NADP + L-Homoserine ⇌ NADPH + H+ + L-Aspartate4-semialdehyde | cytosol | 1.1.1.3 | coc:Coch_0411 | -
Creatine amidinohydrolase | Creatine + H2O → Sarcosine + Urea | cytosol | 3.5.3.3 | mmar:MODMU_3069 | -

Genes: capn:CBG49_12350, col:AM608_01635, capn:CBG49_00020, kci:CKCE_0405, capn:CBG49_08050, capn:CBG49_08930, capn:CBG49_10145, capn:CBG49_07080, hsw:Hsw_PA0101, capn:CBG49_06280, capn:CBG49_06275, capn:CBG49_13060, capn:CBG49_01270, cspu:CGC55_04410, capn:CBG49_00030, col:AM608_01640, capn:CBG49_08735, capn:CBG49_11925, capn:CBG49_13240, coc:Coch_0411, capn:CBG49_04020, mmar:MODMU_3069

Subsystem: Glycine, serine and threonine metabolism